# Toluene degradation - Castellaniella defragrans
KEGG pathway cdn00623
Organism: Castellaniella defragrans (Prokaryotes > Bacteria > Betaproteobacteria > Castellaniella)
Projected from a reference pathway through KEGG orthologs, so not all of it need apply to this organism.
Class: Metabolism > Xenobiotics biodegradation and metabolism

[Reactions]
Benzaldehyde => Benzoate. Benzaldehyde + NAD+ + H2O <=> Benzoate + NADH + H+ (R01419, EC 1.2.1.28). Catalysed by benzaldehyde dehydrogenase (NAD): BN940_08601, BN940_18136.
Toluene => o-Cresol. Toluene + Oxygen + NADH + H+ <=> o-Cresol + NAD+ + H2O (R03560, EC 1.14.13.243). Catalysed by phenol/toluene 2-monooxygenase (NADH) P3/A3: BN940_04351; phenol/toluene 2-monooxygenase (NADH) P1/A1: BN940_04361; phenol/toluene 2-monooxygenase (NADH) P2/A2: BN940_04356; phenol/toluene 2-monooxygenase (NADH) P4/A4: BN940_04346; phenol/toluene 2-monooxygenase (NADH) P5/A5: BN940_04341.
o-Cresol => 2,3-Dihydroxytoluene. o-Cresol + Oxygen + NADH + H+ <=> 2,3-Dihydroxytoluene + NAD+ + H2O (R03608, EC 1.14.13.243). Catalysed by phenol/toluene 2-monooxygenase (NADH) P3/A3: BN940_04351; phenol/toluene 2-monooxygenase (NADH) P1/A1: BN940_04361; phenol/toluene 2-monooxygenase (NADH) P2/A2: BN940_04356; phenol/toluene 2-monooxygenase (NADH) P4/A4: BN940_04346; phenol/toluene 2-monooxygenase (NADH) P5/A5: BN940_04341.
3-Cresol => 2,3-Dihydroxytoluene. 3-Cresol + Oxygen + NADPH + H+ <=> 2,3-Dihydroxytoluene + NADP+ + H2O (R03566, EC 1.14.13.7). Catalysed by phenol 2-monooxygenase (NADPH): BN940_06106, BN940_10251, BN940_12096.
3-Hydroxybenzaldehyde => 3-Hydroxybenzoate. 3-Hydroxybenzaldehyde + NAD+ + H2O <=> 3-Hydroxybenzoate + NADH + H+ (R07667, EC 1.2.1.28). Catalysed by benzaldehyde dehydrogenase (NAD): BN940_08601, BN940_18136.
4-Hydroxybenzaldehyde => 4-Hydroxybenzoate. 4-Hydroxybenzaldehyde + NAD+ + H2O <=> 4-Hydroxybenzoate + NADH + H+ (R01293, EC 1.2.1.28). Catalysed by benzaldehyde dehydrogenase (NAD): BN940_08601, BN940_18136.
